Organism: Roseburia hominis A2-183, genome GCF_000225345.1 (Clostridia); 3 of 27 orthologous groups of one pathway present.

- GspO, Type II secretion system/type IV prepilin peptidase GspO/PulO/PilD (COG1989): RHOM_RS16635 (WP_014081179.1, 142 aa)
- PilF, Type IV pilus assembly pilotin PilF, contains TPR repeats (COG3063): RHOM_RS03935 (WP_143761668.1, 381 aa)
- PilT, Type IV pilus retraction ATPase PilT/PilU (COG2805): RHOM_RS04875 (WP_014079155.1, 360 aa)
Not found in this genome: EpsS (COG6003), FimT (COG4970), GspC (COG3031), GspD (COG1450), GspE (COG2804), GspF (COG1459), GspL (COG4972), GspM (COG3166), GspN (COG6001), GspO (COG2165), GspS (COG6002), ComE (COG4796), PulJ (COG4795), PilO (COG3167), FimV (COG3170), PilA (COG4969), PilE (COG4968), PilJ (COG6004), PilV (COG4967), PilW (COG4966), PilX (COG4726), PilY1 (COG3419), PilX2 (COG6006), PilY2 (COG6005)

Pathway or system: Type II secretion/Type IV pili.
